Protein homeostasis > ubiquitin-proteasome system > ubiquitin-fold protein deconjugation > RUB deconjugation > COP9 signalosome complex > component CSN4
Acer truncatum, MapMan bin assignment (PLAZA 5.0)

Identifier: 19.2.3.3.1.4
Parent bin: Protein homeostasis > ubiquitin-proteasome system > ubiquitin-fold protein deconjugation > RUB deconjugation > COP9 signalosome complex

Genes assigned to this bin (1):
- Atru.chr13.515
